Organism: Gossypium hirsutum
Source: MapMan bin assignment (PLAZA 5.0)

Genes assigned to this bin (6):
Gohir.A09G004100, Gohir.A12G138700, Gohir.D09G003600, Gohir.D08G209100, Gohir.A08G191100, Gohir.D12G143000

MapMan bin: Chromatin organisation > nucleosome remodeling > other chromatin remodeling activities > SSO1653-like group > chromatin remodeling factor (ERCC6)
Identifier: 12.4.8.2.3
Parent bin: Chromatin organisation > nucleosome remodeling > other chromatin remodeling activities > SSO1653-like group
